LOC103320341 targets
Prunus mume, PlantRegMap

Product: ABSCISIC ACID-INSENSITIVE 5-like protein 5
Method: promoter motif matches that lie in conserved elements or pass the FunTFBS conservation filter

Targets with a functional binding site (FunTFBS) (97):
LOC103326957, LOC103325555, LOC103336869, LOC103324772, LOC103331052, LOC103342951, LOC103342326, LOC103324625, LOC103338501, LOC103324639, LOC103332015, LOC103328697, LOC103325433, LOC103326841, LOC103321463, LOC103329219, LOC103324715, LOC103326317, LOC103337593, LOC103327972, LOC103339309, LOC103339829, LOC103344711, LOC103337503, LOC103329113,
LOC103342175, LOC103320380, LOC103335357, LOC103325506, LOC103337724, LOC103322317, LOC103333047, LOC103337180, LOC103332951, LOC103325132, LOC103334420, LOC103342099, LOC103326293, LOC103339740, LOC103333959, LOC103325178, LOC103328256, LOC103336511, LOC103320015, LOC103343788, LOC103324109, LOC103336475, LOC103333780, LOC103323764, LOC103338217,
LOC103339806, LOC103343676, LOC103336848, LOC103320535, LOC103333633, LOC103323300, LOC103338056, LOC103323389, LOC103337941, LOC103334073, LOC103341255, LOC103325529, LOC103336844, LOC103334814, LOC103331620, LOC103323051, LOC103327438, LOC103322102, LOC103336928, LOC103325146, LOC103328000, LOC103332753, LOC103326289, LOC103332355, LOC103321414,
LOC103332849, LOC103323457, LOC103323289, LOC107881729, LOC103333381, LOC103324797, LOC103338677, LOC103321412, LOC103329862, LOC103323001, LOC103339366, LOC103319413, LOC103340897, LOC103328301, LOC103324746, LOC103332625, LOC103327665, LOC103321274, LOC103320337, LOC103331584, LOC103338037, LOC103340199

Targets with a motif in a conserved element (389):
LOC103318891, LOC103318897, LOC103318984, LOC103319073, LOC103319080, LOC103319168, LOC103319359, LOC103319429, LOC103319493, LOC103319497, LOC103319576, LOC103319597, LOC103319614, LOC103319689, LOC103319715, LOC103319820, LOC103319844, LOC103319864, LOC103319868, LOC103319944, LOC103319986, LOC103320059, LOC103320116, LOC103320292, LOC103320350,
LOC103320374, LOC103320412, LOC103320422, LOC103320475, LOC103320486, LOC103320504, LOC103320580, LOC103320589, LOC103320598, LOC103320634, LOC103320649, LOC103320661, LOC103320715, LOC103320881, LOC103320883, LOC103321022, LOC103321023, LOC103321096, LOC103321149, LOC103321189, LOC103321235, LOC103321277, LOC103321278, LOC103321297, LOC103321397,
LOC103321501, LOC103321556, LOC103321557, LOC103321597, LOC103321631, LOC103321725, LOC103321726, LOC103321786, LOC103321837, LOC103321863, LOC103321866, LOC103321912, LOC103321953, LOC103321958, LOC103322014, LOC103322036, LOC103322045, LOC103322077, LOC103322106, LOC103322125, LOC103322140, LOC103322161, LOC103322568, LOC103322594, LOC103322726,
LOC103322738, LOC103322846, LOC103322848, LOC103322896, LOC103322916, LOC103322917, LOC103322937, LOC103323003, LOC103323022, LOC103323034, LOC103323074, LOC103323128, LOC103323169, LOC103323186, LOC103323214, LOC103323222, LOC103323246, LOC103323443, LOC103323453, LOC103323480, LOC103323519, LOC103323674, LOC103323742, LOC103323752, LOC103323939,
LOC103323978, LOC103323982, LOC103324160, LOC103324181, LOC103324187, LOC103324311, LOC103324380, LOC103324470, LOC103324541, LOC103324586, LOC103324643, LOC103324689, LOC103324705, LOC103324830, LOC103324899, LOC103324907, LOC103324946, LOC103325120, LOC103325163, LOC103325319, LOC103325385, LOC103325592, LOC103325646, LOC103325670, LOC103325681,
LOC103325708, LOC103325929, LOC103326470, LOC103326471, LOC103326494, LOC103326707, LOC103326747, LOC103326829, LOC103326997, LOC103327153, LOC103327228, LOC103327303, LOC103327372, LOC103327387, LOC103327449, LOC103327542, LOC103327614, LOC103327659, LOC103327692, LOC103327826, LOC103327924, LOC103327934, LOC103327955, LOC103328146, LOC103328229,
LOC103328252, LOC103328310, LOC103328386, LOC103328426, LOC103328522, LOC103328585, LOC103328798, LOC103328862, LOC103328945, LOC103329007, LOC103329103, LOC103329237, LOC103329302, LOC103329380, LOC103329573, LOC103329598, LOC103329662, LOC103329755, LOC103329762, LOC103329772, LOC103329959, LOC103329960, LOC103330060, LOC103330114, LOC103330120,
LOC103330169, LOC103330296, LOC103330312, LOC103330414, LOC103330447, LOC103330474, LOC103330528, LOC103330694, LOC103330806, LOC103331316, LOC103331440, LOC103331615, LOC103331653, LOC103331690, LOC103331695, LOC103331814, LOC103331848, LOC103331992, LOC103332021, LOC103332046, LOC103332061, LOC103332228, LOC103332256, LOC103332273, LOC103332281,
LOC103332315, LOC103332399, LOC103332424, LOC103332438, LOC103332471, LOC103332472, LOC103332525, LOC103332539, LOC103332570, LOC103332605, LOC103332630, LOC103332665, LOC103332675, LOC103332679, LOC103332798, LOC103332821, LOC103332837, LOC103332839, LOC103332897, LOC103332908, LOC103333116, LOC103333147, LOC103333238, LOC103333299, LOC103333330,
LOC103333353, LOC103333469, LOC103333486, LOC103333542, LOC103333566, LOC103333569, LOC103333600, LOC103333622, LOC103333663, LOC103333758, LOC103333806, LOC103333818, LOC103333912, LOC103333913, LOC103334026, LOC103334067, LOC103334090, LOC103334162, LOC103334269, LOC103334307, LOC103334346, LOC103334630, LOC103334631, LOC103334638, LOC103334655,
LOC103334690, LOC103334750, LOC103334774, LOC103334841, LOC103334863, LOC103334870, LOC103334882, LOC103334883, LOC103334886, LOC103334965, LOC103334973, LOC103335076, LOC103335092, LOC103335174, LOC103335255, LOC103335278, LOC103335288, LOC103335306, LOC103335425, LOC103335662, LOC103335685, LOC103335723, LOC103335854, LOC103335894, LOC103336084,
LOC103336221, LOC103336283, LOC103336305, LOC103336315, LOC103336420, LOC103336712, LOC103336720, LOC103336786, LOC103336911, LOC103337151, LOC103337224, LOC103337282, LOC103337295, LOC103337457, LOC103337475, LOC103337530, LOC103337678, LOC103337685, LOC103337919, LOC103337953, LOC103337955, LOC103337983, LOC103337987, LOC103338001, LOC103338112,
LOC103338131, LOC103338138, LOC103338249, LOC103338274, LOC103338303, LOC103338305, LOC103338306, LOC103338338, LOC103338373, LOC103338388, LOC103338398, LOC103338420, LOC103338537, LOC103338598, LOC103338637, LOC103338663, LOC103338690, LOC103338773, LOC103338792, LOC103339007, LOC103339106, LOC103339314, LOC103339344, LOC103339473, LOC103339532,
LOC103339542, LOC103339720, LOC103339808, LOC103340016, LOC103340104, LOC103340239, LOC103340250, LOC103340309, LOC103340389, LOC103340502, LOC103340735, LOC103340772, LOC103340774, LOC103340775, LOC103340823, LOC103340932, LOC103341019, LOC103341182, LOC103341189, LOC103341220, LOC103341286, LOC103341384, LOC103341434, LOC103341510, LOC103341517,
LOC103341570, LOC103341572, LOC103341575, LOC103341582, LOC103341599, LOC103341684, LOC103341728, LOC103341942, LOC103341966, LOC103342009, LOC103342023, LOC103342085, LOC103342212, LOC103342239, LOC103342241, LOC103342242, LOC103342352, LOC103342635, LOC103342769, LOC103342783, LOC103342915, LOC103342996, LOC103343329, LOC103343354, LOC103343514,
LOC103343836, LOC103343987, LOC103344676, LOC103344677, LOC107880437, LOC107880549, LOC107880786, LOC107881485, LOC107881575, TRNAE-CUC, TRNAM-CAU, TRNAS-GCU, TRNAT-AGU, TRNAW-CCA
